# Amino acid metabolism > degradation > threonine

Organism: Durio zibethinus
Source: MapMan bin assignment (PLAZA 5.0)

Amino acid metabolism > degradation > threonine > threonine aldolase (2):
- Duzib106G0742
- Duzib177G0445

Amino acid metabolism > degradation > threonine > threonine dehydratase (2):
Duzib093G1100, Duzib106G0304

Identifier: 4.2.5
Parent bin: Amino acid metabolism > degradation
Child terms with annotated genes: Amino acid metabolism > degradation > threonine > threonine aldolase (2); Amino acid metabolism > degradation > threonine > threonine dehydratase (2)
